Bostr.20129s0079 targets
Boechera stricta, PlantRegMap

Method: promoter motif matches that lie in conserved elements or pass the FunTFBS conservation filter

Targets with a functional binding site (FunTFBS) (63):
Bostr.0556s0095 Bostr.0568s0283 Bostr.0597s0135 Bostr.10064s0022 Bostr.10273s0057 Bostr.10273s0091 Bostr.10273s0438 Bostr.10273s0484 Bostr.12659s0210 Bostr.12659s0338 Bostr.13158s0032 Bostr.13671s0137 Bostr.13671s0418 Bostr.15774s0066 Bostr.15774s0279 Bostr.15774s0280 Bostr.18473s0150 Bostr.18473s0151 Bostr.18473s0190 Bostr.18473s0191 Bostr.18473s0281 Bostr.18473s0363 Bostr.18473s0386 Bostr.19424s0448 Bostr.19424s0711
Bostr.20055s0045 Bostr.20129s0210 Bostr.20129s0354 Bostr.20505s0096 Bostr.20505s0116 Bostr.22157s0112 Bostr.22252s0032 Bostr.2392s0043 Bostr.25219s0365 Bostr.25463s0007 Bostr.25993s0138 Bostr.25993s0447 Bostr.26833s0514 Bostr.26833s0624 Bostr.26959s0185 Bostr.26959s0187 Bostr.26959s0430 Bostr.27895s0147 Bostr.27991s0164 Bostr.28625s0315 Bostr.2902s0046 Bostr.2902s0048 Bostr.2902s0165 Bostr.2902s0222 Bostr.29827s0211
Bostr.2983s0112 Bostr.2983s0121 Bostr.3640s0122 Bostr.5022s0084 Bostr.5022s0133 Bostr.5022s0143 Bostr.7128s0634 Bostr.7128s0635 Bostr.7365s0072 Bostr.7867s0232 Bostr.7867s0549 Bostr.7867s1249 Bostr.9638s0033

Targets with a motif in a conserved element (163):
Bostr.6758s0045, Bostr.14419s0012, Bostr.7867s0686, Bostr.26675s0006, Bostr.3148s0023, Bostr.25849s0017, Bostr.7867s1568, Bostr.13129s0236, Bostr.15697s0168, Bostr.5325s0004, Bostr.12659s0209, Bostr.10273s0448, Bostr.30275s0159, Bostr.3288s0141, Bostr.30275s0045, Bostr.19424s0637, Bostr.19046s0043, Bostr.13671s0392, Bostr.21942s0014, Bostr.30275s0144, Bostr.25993s0513, Bostr.20903s0102, Bostr.25219s0277, Bostr.7200s0016, Bostr.19424s0956,
Bostr.3288s0210, Bostr.26527s0381, Bostr.29044s0053, Bostr.8819s0121, Bostr.3148s0264, Bostr.5022s0099, Bostr.0556s0695, Bostr.7867s1426, Bostr.8819s0145, Bostr.14547s0030, Bostr.5022s0053, Bostr.26675s0033, Bostr.28625s0294, Bostr.6251s0119, Bostr.26959s0350, Bostr.13158s0220, Bostr.4824s0026, Bostr.2902s0233, Bostr.9345s0017, Bostr.7867s0155, Bostr.0597s0119, Bostr.18351s0422, Bostr.19046s0044, Bostr.7305s0065, Bostr.23794s0526,
Bostr.0568s0429, Bostr.7128s0009, Bostr.7867s0984, Bostr.26527s0405, Bostr.28625s0038, Bostr.0697s0063, Bostr.1460s0087, Bostr.26833s0552, Bostr.25463s0047, Bostr.3288s0105, Bostr.26833s0674, Bostr.22252s0187, Bostr.10040s0217, Bostr.17584s0017, Bostr.2570s0345, Bostr.2570s0279, Bostr.7867s0222, Bostr.25993s0097, Bostr.19046s0083, Bostr.18473s0089, Bostr.10273s0075, Bostr.7867s0398, Bostr.13129s0120, Bostr.3640s0026, Bostr.19424s0592,
Bostr.18351s0280, Bostr.25993s0571, Bostr.13671s0217, Bostr.30275s0151, Bostr.30275s0158, Bostr.25375s0017, Bostr.6864s0114, Bostr.27991s0006, Bostr.7128s0193, Bostr.25219s0236, Bostr.26833s0710, Bostr.18473s0179, Bostr.7128s0569, Bostr.10273s0023, Bostr.10040s0201, Bostr.3877s0033, Bostr.23794s0039, Bostr.28625s0246, Bostr.25993s0489, Bostr.19424s0766, Bostr.26833s0444, Bostr.6251s0115, Bostr.12659s0387, Bostr.24513s0199, Bostr.18473s0193,
Bostr.12659s0335, Bostr.26092s0002, Bostr.2618s0033, Bostr.28625s0163, Bostr.0556s0328, Bostr.26527s0410, Bostr.18473s0062, Bostr.25219s0323, Bostr.28625s0022, Bostr.4824s0036, Bostr.19424s0156, Bostr.5763s0031, Bostr.13671s0014, Bostr.15774s0059, Bostr.10199s0159, Bostr.18351s0226, Bostr.2128s0082, Bostr.3359s0068, Bostr.7867s1578, Bostr.0568s0555, Bostr.26833s0044, Bostr.7867s0466, Bostr.9638s0032, Bostr.10689s0082, Bostr.5022s0043,
Bostr.7867s0607, Bostr.7128s0615, Bostr.7867s1382, Bostr.20505s0018, Bostr.3148s0076, Bostr.25570s0008, Bostr.3359s0163, Bostr.25542s0140, Bostr.2902s0033, Bostr.0556s0507, Bostr.13175s0092, Bostr.23794s0112, Bostr.0568s0398, Bostr.2570s0336, Bostr.12659s0246, Bostr.22252s0015, Bostr.2570s0325, Bostr.25219s0267, Bostr.7128s0237, Bostr.18351s0083, Bostr.19424s0422, Bostr.25463s0064, Bostr.3751s0046, Bostr.26959s0355, Bostr.28243s0005,
Bostr.25494s0036, Bostr.29827s0215, Bostr.8819s0094, Bostr.15774s0249, Bostr.13175s0035, Bostr.13208s0042, Bostr.26833s0677, Bostr.6251s0114, Bostr.29827s0266, Bostr.13158s0002, Bostr.26833s0010, Bostr.29223s0194, Bostr.0568s0314
